Oxidative phosphorylation in Halomonas aestuarii

Class: Energy metabolism. Proteins placed by automatic annotation (unreviewed entries).

Member: cytochrome-c oxidase (EC 7.1.1.9). Genes: BOX17_11165 (A0A1J0VHH1), BOX17_16040 (A0A1J0VJY0)
  4 Fe(II)-[cytochrome c] + O2 + 8 H(+)(in) = 4 Fe(III)-[cytochrome c] + 2 H2O + 4 H(+)(out) [RHEA:11436]
Other members. Genes: BOX17_11150 (A0A1J0VHF9)
